Organism: Mariprofundus ferrooxydans PV-1. Proteins placed by automatic annotation (unreviewed entries).

Sub-pathway: D-glyceraldehyde 3-phosphate and glycerone phosphate from D-glucose
Step 2 of 4: glucose-6-phosphate isomerase (EC 5.3.1.9). Genes: pgi (SPV1_03768, Q0F3N7)
  alpha-D-glucose 6-phosphate = beta-D-fructose 6-phosphate [RHEA:11816]
Step 3 of 4: diphosphate--fructose-6-phosphate 1-phosphotransferase (EC 2.7.1.90). Genes: pfp (SPV1_01252, Q0F2L8)
  beta-D-fructose 6-phosphate + diphosphate = beta-D-fructose 1,6-bisphosphate + phosphate + H(+) [RHEA:13613]
Step 4 of 4: fructose-bisphosphate aldolase (EC 4.1.2.13). Genes: SPV1_05929 (Q0EYB6)
  beta-D-fructose 1,6-bisphosphate = D-glyceraldehyde 3-phosphate + dihydroxyacetone phosphate [RHEA:14729]

Sub-pathway: D-glyceraldehyde 3-phosphate from glycerone phosphate
Step 1 of 1: triose-phosphate isomerase (EC 5.3.1.1). Genes: tpiA (SPV1_10356, Q0EVS4)
  D-glyceraldehyde 3-phosphate = dihydroxyacetone phosphate [RHEA:18585]

Sub-pathway: pyruvate from D-glyceraldehyde 3-phosphate
Step 2 of 5: phosphoglycerate kinase (EC 2.7.2.3). Genes: pgk (SPV1_05919, Q0EYB8)
  (2R)-3-phosphoglycerate + ATP = (2R)-3-phospho-glyceroyl phosphate + ADP [RHEA:14801]
Step 3 of 5: phosphoglycerate mutase (2,3-diphosphoglycerate-dependent) (EC 5.4.2.11); phosphoglycerate mutase (2,3-diphosphoglycerate-independent) (EC 5.4.2.12). Genes: SPV1_06639 (Q0F0M9)
  (2R)-2-phosphoglycerate = (2R)-3-phosphoglycerate [RHEA:15901]
Step 4 of 5: phosphopyruvate hydratase (EC 4.2.1.11). Genes: eno (SPV1_09023, Q0F060)
  (2R)-2-phosphoglycerate = phosphoenolpyruvate + H2O [RHEA:10164]
Step 5 of 5: pyruvate kinase (EC 2.7.1.40). Genes: SPV1_05924 (Q0EYB7)
  pyruvate + ATP = phosphoenolpyruvate + ADP + H(+) [RHEA:18157]

Pathway: glycolysis (carbohydrate degradation) in Mariprofundus ferrooxydans PV-1.
